Purine nucleoside salvage in Hwanghaeella grinnelliae

Class: Purine metabolism. Proteins placed by automatic annotation (unreviewed entries).

Other members. Genes: EOI86_24145 (A0A437QIE3)
